XMP biosynthesis via salvage pathway in Adlercreutzia rubneri

Class: Purine metabolism. Proteins placed by automatic annotation (unreviewed entries).

Sub-pathway: XMP from xanthine
Step 1 of 1: xanthine phosphoribosyltransferase (EC 2.4.2.22). Genes: xpt (GO707_02790, A0A7K1T3D1)
  XMP + diphosphate = xanthine + 5-phospho-alpha-D-ribose 1-diphosphate [RHEA:10800]
